L-tryptophan biosynthesis in candidate division MSBL1 archaeon SCGC-AAA259I09

Class: Amino-acid biosynthesis. Proteins placed by automatic annotation (unreviewed entries).

Sub-pathway: L-tryptophan from chorismate
Step 5 of 5: tryptophan synthase (EC 4.2.1.20). Genes: AKJ37_07315 (A0A133UKN4), trpB (AKJ37_07320, A0A133UKR2), AKJ37_03275 (A0A133USV6)
  (1S,2R)-1-C-(indol-3-yl)glycerol 3-phosphate + L-serine = D-glyceraldehyde 3-phosphate + L-tryptophan + H2O [RHEA:10532]
